Organism: Homo sapiens

Components:
- ZNF275 (UniProt A6NFS0)
- H2AB2 (Histone H2A-Bbd type 2/3, UniProt P0C5Z0)
- ZNF335 (Zinc finger protein 335, UniProt Q9H4Z2)

hu.MAP: huMAP3_04755.1
Evidence: machine learning method evidence used in automatic assertion (ECO:0008004)

Complex: Predicted complex H2AB2-ZNF275-ZNF335
Complex Portal accession: CPX-22212